Betaine biosynthesis via choline pathway in Paramylibacter kogurei

Class: Amine and polyamine biosynthesis. Proteins placed by automatic annotation (unreviewed entries).

Sub-pathway: betaine from betaine aldehyde
Step 1 of 1: betaine-aldehyde dehydrogenase (EC 1.2.1.8); choline dehydrogenase (EC 1.1.99.1). Genes: betA (BFP76_04375, A0A2G5K4J7)
  betaine aldehyde + NAD(+) + H2O = glycine betaine + NADH + 2 H(+) [RHEA:15305]
  choline + A = betaine aldehyde + AH2 [RHEA:17433]
Step 1 of 1: betaine-aldehyde dehydrogenase (EC 1.2.1.8). Genes: betB (BFP76_04370, A0A2G5K4V0)
  betaine aldehyde + NAD(+) + H2O = glycine betaine + NADH + 2 H(+) [RHEA:15305]
  betaine aldehyde + NADP(+) + H2O = glycine betaine + NADPH + 2 H(+) [RHEA:30067]

Not placed at a step:
Other members. Genes: betI (BFP76_04360, A0A2G5K603)
